Organism: Diploscapter pachys. Proteins placed by automatic annotation (unreviewed entries).

Member. Genes: WR25_13483 (A0A2A2KAJ3), WR25_21153 (A0A2A2L9Z6)
  N-(9Z-octadecenoyl)-sphing-4-enine + UDP-alpha-D-xylose = beta-D-xylosyl-(1<->1')-N-(9Z-octadecenoyl)-sphing-4-enine + UDP + H(+) [RHEA:70247]
  UDP-alpha-D-xylose + an N-acylsphing-4-enine = a beta-D-xylosyl-(1<->1')-N-acylsphing-4-enine + UDP + H(+) [RHEA:70243]
Other members. Genes: WR25_18815 (A0A2A2J942), WR25_12533 (A0A2A2JUU9), WR25_19686 (A0A2A2JVY6), WR25_01218 (A0A2A2KQ16)

Pathway: sphingolipid metabolism (lipid metabolism) in Diploscapter pachys.
